A KEGG organism pathway
Organism: Paraclostridium bifermentans (Prokaryotes > Bacteria > Clostridia > Paraclostridium)
Projected from a reference pathway through KEGG orthologs, so not all of it need apply to this organism.
Only part of this genome's gene assignments is listed here.

Genes
- KXZ80_03520: alpha-mannosidase [K01191; EC 3.2.1.24]
- KXZ80_03525: alpha-mannosidase [K01191; EC 3.2.1.24]
- KXZ80_10250: N(4)-(beta-N-acetylglucosaminyl)-L-asparaginase [K01444; EC 3.5.1.26]
- ebgA (KXZ80_07195): beta-galactosidase subunit alpha [K12111; EC 3.2.1.23]
- KXZ80_07010: beta-N-acetylhexosaminidase [K12373; EC 3.2.1.52]

Name of this pathway: Other glycan degradation - Paraclostridium bifermentans
KEGG pathway pbif00511
Class: Metabolism > Glycan biosynthesis and metabolism
